Path2Models BMID000000141359: Carbon fixation pathways in prokaryotes
Organism: Drosophila persimilis
23 reactions and 54 genes.
The model assigns no subsystems; reactions are grouped by the KEGG pathway of their KEGG reaction, so a group may be only a fragment of its pathway. Arrows are two-way because the pipeline did not curate directions.

1. Succinate:CoA ligase (ADP-forming), EC 6.2.1.4, 6.2.1.5
   ADP + phosphate + succinyl-CoA(5-) <-> CoA + succinate(2-) + ATP  (intracellular)
   Genes: ScsbetaG [Dper_GL12039] or Scsalpha2 [Dper_GL14403] or ScsbetaA [Dper_GL21555] or Scsalpha1 [Dper_GL25295]

2. Succinate:(acceptor) oxidoreductase, EC 1.3.5.1, 1.3.99.1
   H(+) + succinate(2-) + FAD <-> H(+) + FADH2 + fumarate(2-)  (intracellular)
   Genes: SdhB [Dper_GL11120] or SdhA [Dper_GL11254] or SdhC [Dper_GL12041] or SdhCL [Dper_GL12050] or SdhBL [Dper_GL21331] or SdhD [Dper_GL24273] or SdhAL [Dper_GL25074]

3. (S)-malate hydro-lyase (fumarate-forming), EC 4.2.1.2
   H2O + fumarate(2-) <-> (S)-malate  (intracellular)
   Genes: LOC6595739 [Dper_GL24850]

4. (S)-malate:NAD+ oxidoreductase, EC 1.1.1.299, 1.1.1.37, 1.1.1.38
   H(+) + NADH(2-) + oxaloacetate <-> NAD(+) + (S)-malate  (intracellular)
   Genes: Mdh2 [Dper_GL12005] or Mdh1 [Dper_GL19158] or Dper_GL24873 or LOC6595806 [Dper_GL25264]

5. 5-methyltetrahydrofolate:NAD+ oxidoreductase, EC 1.5.1.20
   H(+) + NADH(2-) + (6R)-5,10-methylenetetrahydrofolate <-> 5-methyltetrahydrofolate(2-) + NAD(+)  (intracellular)
   Genes: LOC6598998 [Dper_GL22784]

6. isocitrate hydro-lyase (cis-aconitate-forming), EC 4.2.1.3
   H2O + cis-aconitate(3-) <-> isocitrate(3-)  (intracellular)
   Genes: mAcon2 [Dper_GL12556] or Irp-1A [Dper_GL23781] or Irp-1B [Dper_GL23831] or mAcon1 [Dper_GL25895]

7. Isocitrate:NADP+ oxidoreductase (decarboxylating), EC 1.1.1.42
   CO(2) + 2-oxoglutarate + NADPH <-> NADP(+) + isocitrate(3-)  (intracellular)
   Genes: Idh [Dper_GL24577] or Idh3a [Dper_GL14780] or LOC6601282 [Dper_GL20101] or Idh3g [Dper_GL21529] or Idh3b [Dper_GL23725]

8. 3-oxopropanoate:NADP+ oxidoreductase (CoA-malonylating), EC 1.2.1.-, 1.2.1.18, 1.2.1.75
   H(+) + malonyl-CoA(5-) + NADPH <-> CoA + 3-oxopropanoate + NADP(+)  (intracellular)
   Genes: LOC6598146 [Dper_GL20166]

9. 5,10-methylenetetrahydrofolate:NADP+ oxidoreductase, EC 1.5.1.5
   (6R)-5,10-methylenetetrahydrofolate + NADP(+) <-> (6R)-5,10-methenyltetrahydrofolate + NADPH  (intracellular)
   Genes: pug [Dper_GL11980] or Nmdmc [Dper_GL12491]

10. 5,10-Methenyltetrahydrofolate 5-hydrolase (decyclizing), EC 3.5.4.9, 6.3.4.3
   H2O + (6R)-5,10-methenyltetrahydrofolate <-> H(+) + 10-formyltetrahydrofolate(2-)  (intracellular)
   Genes: pug [Dper_GL11980] or Nmdmc [Dper_GL12491]

11. Formate:tetrahydrofolate ligase (ADP-forming), EC 3.5.4.9, 6.3.4.3
   ATP + formate + (6S)-5,6,7,8-tetrahydrofolate <-> 10-formyltetrahydrofolate(2-) + ADP + phosphate  (intracellular)
   Genes: pug [Dper_GL11980] or LOC6587343 [Dper_GL24458] or Gart [Dper_GL25777]

12. citrate hydro-lyase (cis-aconitate-forming), EC 4.2.1.3, 4.2.1.4
   H2O + cis-aconitate(3-) <-> citrate  (intracellular)
   Genes: mAcon2 [Dper_GL12556] or Irp-1A [Dper_GL23781] or Irp-1B [Dper_GL23831] or mAcon1 [Dper_GL25895]

13. acetyl-CoA:oxaloacetate C-acetyltransferase [(pro-S)-carboxymethyl-forming, ADP-phosphorylating], EC 2.3.3.8, 4.1.3.6
   CoA + citrate + ATP <-> acetyl-CoA(4-) + oxaloacetate + ADP + phosphate  (intracellular)
   Genes: ATPCL [Dper_GL20648] or LOC6591859 [Dper_GL21578] or kdn [Dper_GL26854]

14. Acetate:CoA ligase (AMP-forming), EC 6.2.1.1
   diphosphate(3-) + AMP + acetyl-CoA(4-) <-> CoA + acetate + ATP  (intracellular)
   Genes: AcCoAS [Dper_GL24594]

15. Acetyl-CoA:acetyl-CoA C-acetyltransferase, EC 2.3.1.16, 2.3.1.9
   CoA + acetoacetyl-CoA(4-) <-> 2 acetyl-CoA(4-)  (intracellular)
   Genes: Acat1 [Dper_GL14584] or Acat2 [Dper_GL16175]

16. Acetyl-CoA:carbon-dioxide ligase (ADP-forming), EC 6.4.1.2
   H(+) + malonyl-CoA(5-) + ADP + phosphate <-> acetyl-CoA(4-) + ATP + bicarbonate  (intracellular)
   Genes: ACC [Dper_GL10605]

17. Pyruvate:carbon-dioxide ligase (ADP-forming), EC 6.4.1.1
   pyruvate + ATP + bicarbonate <-> H(+) + oxaloacetate + ADP + phosphate  (intracellular)
   Genes: PCB [Dper_GL10237]

18. phosphate:oxaloacetate carboxy-lyase (adding phosphate;phosphoenolpyruvate-forming), EC 4.1.1.31
   H(+) + oxaloacetate + phosphate <-> CO(2) + H2O + phosphoenolpyruvate  (intracellular)
   Genes: Pepck2 [Dper_GL17082]

19. pyruvate:ferredoxin 2-oxidoreductase (CoA-acetylating), EC 1.2.7.-, 1.2.7.1
   H(+) + CO(2) + reduced ferredoxin + acetyl-CoA(4-) <-> CoA + oxidized ferredoxin + pyruvate  (intracellular)
   Genes: Pdha [Dper_GL13094] or LOC6597348 [Dper_GL13095] or LOC6598891 [Dper_GL22852] or Pdhb [Dper_GL23909] or muc [Dper_GL25816]

20. 2-oxoglutarate:ferredoxin oxidoreductase (decarboxylating), EC 1.2.7.3
   2 H(+) + CO(2) + 2 reduced ferredoxin + succinyl-CoA(5-) <-> CoA + 2 oxidized ferredoxin + 2-oxoglutarate  (intracellular)
   Genes: LOC6594612 [Dper_GL11994] or Dper_GL20804 or LOC6598891 [Dper_GL22852]

21. ATP:pyruvate,water phosphotransferase, EC 2.7.9.2
   H2O + pyruvate + ATP <-> 2 H(+) + AMP + phosphoenolpyruvate + phosphate  (intracellular)
   Genes: LOC6603376 [Dper_GL15445] or LOC6601401 [Dper_GL15481] or LOC6587625 [Dper_GL24201] or LOC6587630 [Dper_GL24202] or LOC6595770 [Dper_GL24854]

22. (S)-3-Hydroxybutanoyl-CoA hydro-lyase, EC 4.2.1.-, 4.2.1.116, 4.2.1.17, 4.2.1.55
   H2O + crotonoyl-CoA(4-) <-> (S)-3-hydroxybutanoyl-CoA(4-)  (intracellular)
   Genes: Echs1 [Dper_GL16995] or Mtpalpha [Dper_GL19219]

23. 3-Hydroxypropionyl-CoA hydro-lyase, EC 4.2.1.116, 4.2.1.17
   H2O + acryloyl-CoA(4-) <-> 3-hydroxypropanoyl-CoA(4-)  (intracellular)
   Genes: Echs1 [Dper_GL16995] or Mtpalpha [Dper_GL19219]

Genes: AcCoAS, ScsbetaG, Scsalpha2, ScsbetaA, Scsalpha1, ATPCL, LOC6591859, kdn, LOC6595739, mAcon2, Irp-1A, Irp-1B, mAcon1, Mdh2, Mdh1, Dper_GL24873, LOC6595806, PCB, Echs1, Mtpalpha, Acat1, Acat2, Idh, Idh3a, LOC6601282, Idh3g, Idh3b, ACC, LOC6598146, LOC6598998, pug, Nmdmc, LOC6587343, Gart, Pdha, LOC6597348, LOC6598891, Pdhb, muc, Pepck2, LOC6603376, LOC6601401, LOC6587625, LOC6587630, LOC6595770, LOC6594612, Dper_GL20804, SdhB, SdhA, SdhC, SdhCL, SdhBL, SdhD, SdhAL